MapMan bin: RNA biosynthesis > RNA polymerase III-dependent transcription > transcription factor (TFIIIa)
Species: Manihot esculenta
Database: MapMan bin assignment (MapMan store resource 540)
Identifier: 15.4.2
Parent bin: RNA biosynthesis > RNA polymerase III-dependent transcription

Genes assigned to this bin (2):
- LOC110609721 (transcription factor IIIA)
- LOC110605157 (transcription factor IIIA)
